Path2Models BMID000000142228: Valine, leucine and isoleucine biosynthesis
Organism: Gordonia sp. KTR9
24 reactions and 19 genes.
The model assigns no subsystems; reactions are grouped by the KEGG pathway of their KEGG reaction, so a group may be only a fragment of its pathway. Arrows are two-way because the pipeline did not curate directions.

1. R03898, EC 4.2.1.35
   H2O + citraconate(2-) ⇌ D-erythro-3-methylmalate(2-)  (intracellular)
   Genes: KTR9_3170 or KTR9_3171 or KTR9_3253 or KTR9_3254
   KEGG R03898

2. (2R,3S)-3-methylmalate:NAD+ oxidoreductase, EC 1.1.1.85, 1.1.1.n5
   NADH(2-) + CO(2) + 2-oxobutanoate ⇌ D-erythro-3-methylmalate(2-) + NAD(+)  (intracellular)
   Genes: KTR9_2766 or KTR9_3261
   KEGG R00994

3. 3-Isopropylmalate:NAD+ oxidoreductase, EC 1.1.1.85
   H(+) + NADH(2-) + (2S)-2-isopropyl-3-oxosuccinate(2-) ⇌ NAD(+) + (2R,3S)-3-isopropylmalate(2-)  (intracellular)
   Genes: KTR9_2766 or KTR9_3261
   KEGG R04426

4. 3-Isopropylmalate hydro-lyase, EC 4.2.1.33
   (2R,3S)-3-isopropylmalate(2-) ⇌ 2-isopropylmaleate(2-) + H2O  (intracellular)
   Genes: KTR9_3170 or KTR9_3171 or KTR9_3253 or KTR9_3254
   KEGG R04001

5. 2-Isopropylmalate hydro-lyase, EC 4.2.1.33
   (2S)-2-isopropylmalate(2-) ⇌ 2-isopropylmaleate(2-) + H2O  (intracellular)
   Genes: KTR9_3170 or KTR9_3171 or KTR9_3253 or KTR9_3254
   KEGG R03968

6. L-leucine:NAD+ oxidoreductase (deaminating), EC 1.4.1.9
   H(+) + NADH(2-) + NH4(+) + 4-methyl-2-oxopentanoate ⇌ L-leucine zwitterion + H2O + NAD(+)  (intracellular)
   Genes: KTR9_3062
   KEGG R01088

7. L-Leucine:2-oxoglutarate aminotransferase, EC 2.6.1.42, 2.6.1.6, 2.6.1.67
   4-methyl-2-oxopentanoate + L-glutamate ⇌ L-leucine zwitterion + 2-oxoglutarate  (intracellular)
   Genes: KTR9_3062
   KEGG R01090

8. L-Valine:2-oxoglutarate aminotransferase, EC 2.6.1.42, 2.6.1.6
   3-methyl-2-oxobutanoate + L-glutamate ⇌ L-valine zwitterion + 2-oxoglutarate  (intracellular)
   Genes: KTR9_3062 or KTR9_4205
   KEGG R01214

9. L-Isoleucine:2-oxoglutarate aminotransferase, EC 2.6.1.42, 2.6.1.67
   2-oxoglutarate + L-isoleucine zwitterion ⇌ (S)-3-methyl-2-oxovalerate + L-glutamate  (intracellular)
   Genes: KTR9_3062
   KEGG R02199

10. (R)-2,3-Dihydroxy-3-methylpentanoate hydro-lyase, EC 4.2.1.9
   H2O + (S)-3-methyl-2-oxovalerate ⇌ (2R,3R)-2,3-dihydroxy-3-methylpentanoate  (intracellular)
   Genes: KTR9_3272 or KTR9_4655
   KEGG R05070

11. (R)-2,3-Dihydroxy-3-methylpentanoate:NADP+ oxidoreductase (isomerizing), EC 1.1.1.86
   H(+) + (R)-3-hydroxy-3-methyl-2-oxopentanoate + NADPH ⇌ (2R,3R)-2,3-dihydroxy-3-methylpentanoate + NADP(+)  (intracellular)
   Genes: KTR9_3267
   KEGG R05068

12. (R)-2,3-Dihydroxy-3-methylbutanoate:NADP+ oxidoreductase (isomerizing), EC 1.1.1.86
   H(+) + 3-hydroxy-3-methyl-2-oxobutanoate + NADPH ⇌ NADP(+) + 2,3-dihydroxy-3-methylbutanoate  (intracellular)
   Genes: KTR9_3267
   KEGG R04440

13. 2,3-Dihydroxy-3-methylbutanoate hydro-lyase, EC 4.2.1.9
   2,3-dihydroxy-3-methylbutanoate ⇌ H2O + 3-methyl-2-oxobutanoate  (intracellular)
   Genes: KTR9_3272 or KTR9_4655
   KEGG R01209, R04441

14. acetyl-CoA:3-methyl-2-oxobutanoate C-acetyltransferase (thioester-hydrolysing, carboxymethyl-forming), EC 2.3.3.13, 4.1.3.12
   H2O + acetyl-CoA(4-) + 3-methyl-2-oxobutanoate ⇌ H(+) + CoA + (2S)-2-isopropylmalate(2-)  (intracellular)
   Genes: KTR9_0379
   KEGG R01213

15. L-Valine:pyruvate aminotransferase, EC 2.6.1.66
   3-methyl-2-oxobutanoate + L-alanine zwitterion ⇌ L-valine zwitterion + pyruvate  (intracellular)
   Genes: KTR9_4205 or KTR9_3062
   KEGG R01215

16. pyruvate:2-oxobutanoate acetaldehydetransferase (decarboxylating), EC 2.2.1.6, 4.1.3.18
   H(+) + 2-oxobutanoate + pyruvate ⇌ (S)-2-hydroxy-2-ethyl-3-oxobutanoate + CO(2)  (intracellular)
   Genes: KTR9_2315 or KTR9_3268 or KTR9_3269 or KTR9_3968
   KEGG R08648

17. (S)-2-Aceto-2-hydroxybutanoate:NADP+ oxidoreductase (isomerizing), EC 1.1.1.86, 5.4.99.3
   (S)-2-hydroxy-2-ethyl-3-oxobutanoate ⇌ (R)-3-hydroxy-3-methyl-2-oxopentanoate  (intracellular)
   Genes: KTR9_3267
   KEGG R05069

18. pyruvate:pyruvate acetaldehydetransferase (decarboxylating), EC 2.2.1.6, 4.1.3.18
   H(+) + 2 pyruvate ⇌ CO(2) + 2-acetyllactate  (intracellular)
   Genes: KTR9_2315 or KTR9_3268 or KTR9_3269 or KTR9_3968
   KEGG R00006, R00226

19. 2-Acetolactate methylmutase, EC 1.1.1.86, 5.4.99.3
   3-hydroxy-3-methyl-2-oxobutanoate ⇌ 2-acetyllactate  (intracellular)
   Genes: KTR9_3267
   KEGG R03052, R05071

20. R01652, EC 1.1.1.85
   H(+) + (2S)-2-isopropyl-3-oxosuccinate(2-) ⇌ CO(2) + 4-methyl-2-oxopentanoate  (intracellular)
   Genes: KTR9_2766 or KTR9_3261
   KEGG R01652

21. L-Valine:NAD+ oxidoreductase(deaminating), EC 1.4.1.23, 1.4.1.9
   H(+) + NADH(2-) + NH4(+) + 3-methyl-2-oxobutanoate ⇌ L-valine zwitterion + H2O + NAD(+)  (intracellular)
   Genes: KTR9_3062 or KTR9_4205
   KEGG R01434

22. L-Isoleucine:NAD+ oxidoreductase(deaminating), EC 1.4.1.9
   H2O + L-isoleucine zwitterion + NAD(+) ⇌ H(+) + NADH(2-) + NH4(+) + (S)-3-methyl-2-oxovalerate  (intracellular)
   Genes: KTR9_3062
   KEGG R02196

23. L-threonine ammonia-lyase (2-oxobutanoate-forming), EC 4.3.1.19
   NH4(+) + 2-oxobutanoate ⇌ L-threonine zwitterion  (intracellular)
   Genes: KTR9_1598 or KTR9_1688 or KTR9_2985
   KEGG R00996

24. (R)-2-Methylmalate hydro-lyase, EC 4.2.1.35
   H2O + citraconate(2-) ⇌ D-citramalate(2-)  (intracellular)
   Genes: KTR9_3170 or KTR9_3171 or KTR9_3253 or KTR9_3254
   KEGG R03896

Genes: KTR9_1598, KTR9_1688, KTR9_2985, KTR9_3062, KTR9_4205, KTR9_3170, KTR9_3171, KTR9_3253, KTR9_3254, KTR9_2766, KTR9_3261, KTR9_3267, KTR9_0379, KTR9_3272, KTR9_4655, KTR9_2315, KTR9_3268, KTR9_3269, KTR9_3968